MapMan bin: RNA processing > pre-mRNA splicing > U2-type-intron-specific major spliceosome > U2 small nuclear ribonucleoprotein particle (snRNP) > U2AF pre-RNA splicing auxiliary factor heterodimer > small subunit U2AF1/U2AF35
Species: Lonicera japonica
Database: MapMan bin assignment (PLAZA 5.0)
Identifier: 16.2.1.2.11.1
Parent bin: RNA processing > pre-mRNA splicing > U2-type-intron-specific major spliceosome > U2 small nuclear ribonucleoprotein particle (snRNP) > U2AF pre-RNA splicing auxiliary factor heterodimer

Genes assigned to this bin (2):
- Lj1A220T23
- Lj3A1004G90
